# Gorasp2
Organism: Mus musculus (translated from human by orthology)
Evidence: text mining, prediction, high-throughput screens or automatic expansion of pathway diagrams; not curated as such by hand
Identifier: Q99JX3
Protein name: Golgi reassembly-stacking protein 2

Text-mined or predicted regulation:
1. Egf (Pro-epidermal growth factor) acts on Gorasp2 [BEL-Large-Corpus; PMID 17081983]
2. E2f4 (Transcription factor E2F4) regulates transcription of Gorasp2 [ENCODE-proximal, HTRIdb, PAZAR, DoRothEA confidence D; PMID 17531812]
3. Transcription factors without a cited paper, each regulates transcription of Gorasp2: Atf2, Etv1, Etv4, Gabpa, Srf, Tbp, Tgif2, Zbtb11, Zfp110, Zfp369 [ReMap, DoRothEA confidence D]; Cebpa, Egr1, Esr1, Ets1, Foxa1, Hnf4a, Stat1, Tfap2c, Znf263 [PAZAR, DoRothEA confidence D]; Ctcf [ENCODE-proximal, PAZAR, DoRothEA confidence D]; E2f1, Zbtb33 [ENCODE-proximal]; Foxp1 [JASPAR, PAZAR, DoRothEA confidence C]; Gata3 [HOCOMOCO, PAZAR, DoRothEA confidence C]; Mxi1, Tfdp1 [ARACNe-GTEx, ReMap, DoRothEA confidence C]; Setdb1 [ENCODE-proximal, ReMap, DoRothEA confidence D]
4. Phosphorylation at Thr222 by Egf [BEL-Large-Corpus; PMID 17081983]
5. Phosphorylation at Thr225 by Egf [BEL-Large-Corpus; PMID 17081983]